Organism: Alkanindiges hydrocarboniclasticus. Proteins placed by automatic annotation (unreviewed entries).

Sub-pathway: protoheme from protoporphyrin-IX
Step 1 of 1: protoporphyrin ferrochelatase (EC 4.98.1.1); coproporphyrin ferrochelatase (EC 4.99.1.9). Genes: hemH (BKE30_10975, A0A1S8CUN9)
  heme b + 2 H(+) = protoporphyrin IX + Fe(2+) [RHEA:22584]
  Fe-coproporphyrin III + 2 H(+) = coproporphyrin III + Fe(2+) [RHEA:49572]

Pathway: protoheme biosynthesis (porphyrin-containing compound metabolism) in Alkanindiges hydrocarboniclasticus.
